EMBL GEMs Gloeobacter kilaueensis JS1: Amino acids and related molecules
Organism: Gloeobacter kilaueensis JS1
4 reactions and 2 genes.
The model file names no subsystems; reactions are grouped by the subsystem or pathway that their identifiers have in BiGG, VMH, KEGG or MetaCyc, so a group may be only a fragment of its pathway.

- H2O + 4-Imidazolone-5-propanoate => N-Formimidoyl-L-glutamate in the cytosol. Imidazolonepropionase (EC 3.5.2, 3.5.2.7), encoded by WP_023175821.1.
- H2O + N-Formimidoyl-L-glutamate => L-Glutamate + Formamide in the cytosol. Formimidoylglutamase (EC 3.5.3.8), no gene assigned.
- L-Glutamate + 3-(Imidazol-4-yl)-2-oxopropyl phosphate => 2-Oxoglutarate + H+ + L-Histidinol phosphate in the cytosol. Histidinol phosphate transaminase (EC 2.6.1.9), encoded by WP_023173945.1.
- L-Aspartate + 2-keto-4-methylthiobutyrate => L-Methionine + Oxaloacetate in the cytosol. 2 keto 4 methylthiobutyrate transamination, no gene assigned.